Photobacterium_phosphoreum_S20_bc16_testmultiplegenomes (TheMEMOLab/SalmonMicrobialGenomeAtlas_SMGA): Nitrogen metabolism
Organism: Photobacterium phosphoreum
6 reactions and 9 genes.
The model file names no subsystems; reactions are grouped by the subsystem or pathway that their identifiers have in BiGG, VMH, KEGG or MetaCyc, so a group may be only a fragment of its pathway.

1. carbonate hydro lyase carbon dioxide forming (R_rxn00102), EC 4.2.1.1
   H+ + Bicarbonate <-> H2O + CO2  (cytosol)
   Genes: Photobacterium_phosphoreum_S20_bc16__testmultiplegenomes.RAST.CDS.2186 or Photobacterium_phosphoreum_S20_bc16__testmultiplegenomes.RAST.CDS.1562

2. ammonia NAD plus oxidoreductase (R_rxn00109), EC 1.7.1.10, 1.7.99.1
   H2O + Ammonium + NAD+ <-> 2 H+ + NADH + hdxlamn  (cytosol)
   Genes: Photobacterium_phosphoreum_S20_bc16__testmultiplegenomes.RAST.CDS.4027

3. NIRBD RXNc (R_rxn00568), EC 1.6.6.-, 1.7.1.15, 1.7.1.4
   5 H+ + 3 NADH + Nitrite -> 2 H2O + Ammonium + 3 NAD+  (cytosol)
   Genes: (Photobacterium_phosphoreum_S20_bc16__testmultiplegenomes.RAST.CDS.3006 or Photobacterium_phosphoreum_S20_bc16__testmultiplegenomes.RAST.CDS.932) and (Photobacterium_phosphoreum_S20_bc16__testmultiplegenomes.RAST.CDS.3005 or Photobacterium_phosphoreum_S20_bc16__testmultiplegenomes.RAST.CDS.931) and Photobacterium_phosphoreum_S20_bc16__testmultiplegenomes.RAST.CDS.935

4. Nitrite reductase NADPH (R_rxn00569), EC 1.7.1.4
   5 H+ + 3 NADPH + Nitrite -> 2 H2O + Ammonium + 3 NADP+  (cytosol)
   Genes: (Photobacterium_phosphoreum_S20_bc16__testmultiplegenomes.RAST.CDS.3005 or Photobacterium_phosphoreum_S20_bc16__testmultiplegenomes.RAST.CDS.931) or (Photobacterium_phosphoreum_S20_bc16__testmultiplegenomes.RAST.CDS.3006 or Photobacterium_phosphoreum_S20_bc16__testmultiplegenomes.RAST.CDS.932)

5. nitrous oxide NAD plus oxidoreductase (R_rxn01806), EC 1.7.1.14
   H+ + NADH + 2 Nitric oxide -> H2O + NAD+ + Nitrous oxide  (cytosol)
   Genes: Photobacterium_phosphoreum_S20_bc16__testmultiplegenomes.RAST.CDS.3882

6. carbamate hydro lyase (R_rxn05064), EC 3.5.1.110, 4.2.1.104
   2 H+ + cbmt -> CO2 + Ammonium  (cytosol)
   Genes: unknown gene

Genes: Photobacterium_phosphoreum_S20_bc16__testmultiplegenomes.RAST.CDS.2186, Photobacterium_phosphoreum_S20_bc16__testmultiplegenomes.RAST.CDS.1562, Photobacterium_phosphoreum_S20_bc16__testmultiplegenomes.RAST.CDS.4027, Photobacterium_phosphoreum_S20_bc16__testmultiplegenomes.RAST.CDS.3006, Photobacterium_phosphoreum_S20_bc16__testmultiplegenomes.RAST.CDS.932, Photobacterium_phosphoreum_S20_bc16__testmultiplegenomes.RAST.CDS.3005, Photobacterium_phosphoreum_S20_bc16__testmultiplegenomes.RAST.CDS.931, Photobacterium_phosphoreum_S20_bc16__testmultiplegenomes.RAST.CDS.935, Photobacterium_phosphoreum_S20_bc16__testmultiplegenomes.RAST.CDS.3882